Organism: Halosimplex litoreum. Proteins placed by automatic annotation (unreviewed entries).

Member: pyridoxal 5'-phosphate synthase (glutamine hydrolyzing) (EC 4.3.3.6). Genes: pdxS (I7X12_00625, A0A7T3FYY5)
  aldehydo-D-ribose 5-phosphate + D-glyceraldehyde 3-phosphate + L-glutamine = pyridoxal 5'-phosphate + L-glutamate + phosphate + 3 H2O + H(+) [RHEA:31507]
Member: pyridoxal 5'-phosphate synthase (glutamine hydrolyzing) (EC 4.3.3.6); glutaminase (EC 3.5.1.2). Genes: pdxT (I7X12_14175, A0A7T3FWC2)
  aldehydo-D-ribose 5-phosphate + D-glyceraldehyde 3-phosphate + L-glutamine = pyridoxal 5'-phosphate + L-glutamate + phosphate + 3 H2O + H(+) [RHEA:31507]
  L-glutamine + H2O = L-glutamate + NH4(+) [RHEA:15889]

Pathway: pyridoxal 5'-phosphate biosynthesis (cofactor biosynthesis) in Halosimplex litoreum.
